Pantothenate and CoA biosynthesis in unclassified Ruminococcus (metagenomic species pangenome msp_1271)
Subsystem of Gut microbiome atlas model msp_1271, a genome-scale metabolic model of unclassified Ruminococcus (metagenomic species pangenome msp_1271). It holds 9 reactions.
The model file names no subsystems; reactions are grouped by the subsystem or pathway that their identifiers have in BiGG, VMH, KEGG or MetaCyc, so a group may be only a fragment of its pathway.

1. 2-Acetolactate pyruvate-lyase (carboxylating) (rxn00003), EC 2.2.1.6, 4.1.3.18
   2 Pyruvate + H+ => CO2 + ALCTT  (cytosol)

2. 2,3-Dihydroxy-3-methylbutanoate hydro-lyase (rxn00898), EC 4.2.1.9
   2,3-Dihydroxy-isovalerate => H2O + 3-Methyl-2-oxobutanoate  (cytosol)

3. 5,10-Methylenetetrahydrofolate:3-methyl-2-oxobutanoate (rxn00912), EC 2.1.2.11
   H2O + 3-Methyl-2-oxobutanoate + 5-10-Methylenetetrahydrofolate <=> Tetrahydrofolate + 2-Dehydropantoate  (cytosol)

4. ATP:pantothenate 4'-phosphotransferase (rxn02128), EC 2.7.1.33, 2.7.1.34
   ATP + Pantetheine => ADP + Phosphopantetheine  (cytosol)

5. ATP:pantetheine-4'-phosphate adenylyltransferase (rxn02175), EC 2.7.7.3
   ATP + Phosphopantetheine <=> PPi + Dephospho-CoA  (cytosol)

6. ATP:dephospho-CoA 3'-phosphotransferase (rxn00100), EC 2.7.1.24
   ATP + Dephospho-CoA => ADP + CoA  (cytosol)

7. ATP:pantothenate 4'-phosphotransferase (rxn03047), EC 2.7.1.33
   ATP + N-Pantothenoylcysteine <=> ADP + (R)-4'-Phosphopantothenoyl-L-cysteine  (cytosol)

8. N-[(R)-4'-Phosphopantothenoyl]-L-cysteine carboxy-lyase (rxn02341), EC 4.1.1.36
   H+ + (R)-4'-Phosphopantothenoyl-L-cysteine => CO2 + Phosphopantetheine  (cytosol)

9. ATP:pantothenate 4'-phosphotransferase (rxn12510), EC 2.7.1.33
   ATP + PAN => ADP + 4-phosphopantothenate  (cytosol)